Organism: Triticum turgidum
Source: MapMan bin assignment (PLAZA 5.0)

Genes assigned to this bin (6):
TRITD1Av1G203800, TRITD1Bv1G199150, TRITD3Av1G036930, TRITD3Av1G163300, TRITD3Bv1G045960, TRITD3Bv1G144100

MapMan bin: Lipid metabolism > glycerolipid biosynthesis > phosphatidylcholine > choline homeostasis > choline kinase
Identifier: 5.2.5.5.2
Parent bin: Lipid metabolism > glycerolipid biosynthesis > phosphatidylcholine > choline homeostasis
